Apoptosis - fly - Maniola jurtina (meadow brown)
KEGG pathway mju04214
Organism: Maniola jurtina (meadow brown) (Eukaryotes > Animals > Insects > Lepidoptera)
Projected from a reference pathway through KEGG orthologs, so not all of it need apply to this organism.
Class: Cellular Processes > Cell growth and death

Apoptosis, or programmed cell death, is a critical factor in homeostasis in all multicellular organisms, playing a crucial role in removing excess unwanted cells without stimulation of an immune response. Caspases are the central components of the apoptotic response. In Drosophila, Dark promotes activation of the initiator caspase Dronc. Drosophila inhibitor of apoptosis protein 1 (DIAP1) inhibits Dronc and the effector caspases Drice and Dcp-1. RHG family proteins such as Rpr, Hid, Grim, Sickle, and Jafrac-2 promote cell death, in part by disrupting DIAP1's ability to inhibit caspase activity. Proapoptotic proteins such as caspases and RHG proteins are regulated through multiple pathways. The Drosophila steroid hormone ecdysone mediates cell death by controling the up-regulation of a number of proapoptotic genes. Cytotoxic stress such as DNA damage can activate P53, which in turn induces the expression of RHG genes. Eiger can initiate cell death through an IAP-sensitive cell death pathway via JNK signaling. Hid, a member of the RHG family, is negatively regulated by the epidermal growth factor (EGF) receptor-dependent survival signaling and positively regulated by the tumor suppressors Hippo, Salvador, and Warts.

Interactions and regulation (reference wiring, genes placed by orthology)
  Key: -> activation, -| inhibition, => induced expression, =| repressed expression, --- binding, -+- dissociation, ..> indirect effect, -/- lost interaction, ... state change.
  EcR/USP => Dronc; Eip74EF; br; Eip93F
  Eip93F => Dronc; Casp-4/ICE/Caspase1
  br => Dronc; Casp-4/ICE/Caspase1
  Eip74EF => Casp-4/ICE/Caspase1
  123872837 [BUFFY] -| Drp1
  123876896 [EIF2AK3] -> crc
  Dronc -> Casp-4/ICE/Caspase1
  Casp-4/ICE/Caspase1 -| bic; 123871229 [LMNB]; eIF5; Parp1
  Dredd -> Casp-4/ICE/Caspase1
  Egfr -> Ras85D
  Ras85D -> raf
  raf -> rl
  Traf4 -> Ask1
  Ask1 -> bsk (indirect effect)
  bsk -> Jra (phosphorylation)
  123866044 [TRAF6] -> Tak1
  Tak1 -> hep (phosphorylation)
  hep -> bsk (phosphorylation)

Genes
  EcR (123880801): ecdysone receptor isoform X1 [K14034]
  USP (123866777): protein ultraspiracle homolog isoform X1 [K14030]
  Dronc (123881057): caspase Dronc [K20009; EC 3.4.22.-]
  Eip74EF (123864263): ecdysone-induced protein 74EF isoform X1 [K09428]
  br (123872319): broad-complex core protein isoform X1 [K02174]
  Eip93F (123877784): mushroom body large-type Kenyon cell-specific protein 1 isoform X1 [K20015]
  Casp-4 (123865775): caspase-7-like [K04397; EC 3.4.22.60]
  ICE (123866400): caspase-like isoform X1 [K04397; EC 3.4.22.60]
  Caspase1 (123881005): caspase-1 [K04397; EC 3.4.22.60]
  123872837: uncharacterized protein LOC123872837 isoform X1 [K20017]
  Drp1 (123866408): dynamin-1-like protein isoform X1 [K17065; EC 3.6.5.5]
  Marf (123881032): transmembrane GTPase Marf isoform X1 [K06030; EC 3.6.5.-]
  123873659: cytochrome c [K08738]
  123877746: translocator protein-like isoform X1 [K05770]
  123877749: translocator protein-like [K05770]
  aif (123876117): apoptosis-inducing factor 1, mitochondrial-like [K04727; EC 1.-.-.-]
  123876485: apoptosis-inducing factor 1, mitochondrial-like isoform X1 [K04727; EC 1.-.-.-]
  Miro (123879289): mitochondrial Rho GTPase isoform X1 [K07870; EC 3.6.5.-]
  Bruce (123875118): baculoviral IAP repeat-containing protein 6 isoform X1 [K10586; EC 2.3.2.23]
  Prx4 (123867458): peroxiredoxin [K03386; EC 1.11.1.24]
  123876896: eukaryotic translation initiation factor 2-alpha kinase-like isoform X1 [K08860; EC 2.7.11.1]
  crc (123868262): activating transcription factor of chaperone isoform X1 [K04374]
  HtrA2 (123877486): serine protease HTRA2, mitochondrial-like [K08669; EC 3.4.21.108]
  Dredd (123880939): caspase-8 [K04398; EC 3.4.22.61]
  bic (123877598): transcription factor BTF3 homolog 4-like [K01527]
  eIF5 (123873221): eukaryotic translation initiation factor 5 [K03262]
  123871229: lamin-C-like [K07611]
  Parp1 (123867162): poly [ADP-ribose] polymerase [K24070; EC 2.4.2.30]
  Egfr (123880685): epidermal growth factor receptor isoform X1 [K04361; EC 2.7.10.1]
  Ras85D (123874305): GTPase HRas [K07827]
  raf (123864347): raf homolog serine/threonine-protein kinase Raf isoform X1 [K04365; EC 2.7.11.1]
  rl (123880947): mitogen-activated protein kinase 1 [K04371; EC 2.7.11.24]
  hpo (123875863): serine/threonine-protein kinase 4 isoform X1 [K04412]
  sav (123874893): scaffold protein salvador [K16686]
  wts (123869188): serine/threonine-protein kinase Warts [K08791; EC 2.7.11.1]
  Traf4 (123878477): TNF receptor-associated factor 4 isoform X1 [K09848]
  Ask1 (123869952): mitogen-activated protein kinase kinase kinase 15 isoform X1 [K04426; EC 2.7.11.25]
  123866044: TNF receptor-associated factor 4-like [K03175; EC 2.3.2.27]
  Tak1 (123874001): mitogen-activated protein kinase kinase kinase 7-like [K04427; EC 2.7.11.25]
  hep (123864929): dual specificity mitogen-activated protein kinase kinase 7-like isoform X1 [K04431; EC 2.7.12.2]
  bsk (123873725): stress-activated protein kinase JNK isoform X1 [K04440; EC 2.7.11.24]
  Jra (123875541): transcription factor jun-D [K04448]
  mei-41 (123871936): serine/threonine-protein kinase ATR-like isoform X1 [K06640; EC 2.7.11.1]
